Organism: Edaphobacter aggregans. Proteins placed by automatic annotation (unreviewed entries).

Sub-pathway: CoA from (R)-pantothenate
Step 1 of 5: pantothenate kinase (EC 2.7.1.33). Genes: coaX (EDE15_3148, A0A3R9WHX5)
  (R)-pantothenate + ATP = (R)-4'-phosphopantothenate + ADP + H(+) [RHEA:16373]
Step 3 of 5: phosphopantothenoylcysteine decarboxylase (EC 4.1.1.36); phosphopantothenate--cysteine ligase (CTP) (EC 6.3.2.5). Genes: coaBC (EDE15_2649, A0A3R9WH61)
  N-[(R)-4-phosphopantothenoyl]-L-cysteine + H(+) = (R)-4'-phosphopantetheine + CO2 [RHEA:16793]
  (R)-4'-phosphopantothenate + L-cysteine + CTP = N-[(R)-4-phosphopantothenoyl]-L-cysteine + CMP + diphosphate + H(+) [RHEA:19397]
Step 4 of 5: pantetheine-phosphate adenylyltransferase (EC 2.7.7.3). Genes: coaD (EDE15_1686, A0A3R9P8Y2)
  (R)-4'-phosphopantetheine + ATP + H(+) = 3'-dephospho-CoA + diphosphate [RHEA:19801]
Step 5 of 5: dephospho-CoA kinase (EC 2.7.1.24). Genes: coaE (EDE15_2213, A0A428MII4)
  3'-dephospho-CoA + ATP = ADP + CoA + H(+) [RHEA:18245]

Pathway: coenzyme A biosynthesis (cofactor biosynthesis) in Edaphobacter aggregans.
